spermine and spermidine degradation III

Organism: Rosa multiflora
Source: RmultifloraCyc enzyme list, placed on PMN pathways by enzyme name (computationally predicted pathway/genome database)

Steps:
1. spermine + dioxygen + H2O => spermidine + 3-aminopropanal + hydrogen peroxide (EC 1.5.3.17, 1.5.3.16; RXN-9015)
   enzyme: spermine oxidase, encoded by RMU_SC0014904.1_G000002, RMU_SC0005363.1_G000049, RMU_SC0005725.1_G000006, RMU_SC0000879.1_G000007, RMU_SC0027677.1_G000003, RMU_SC0039313.1_G000001, RMU_SC0039399.1_G000001, RMU_SC0007593.1_G000009, RMU_SC0007827.1_G000001, RMU_SC0003633.1_G000002, RMU_SC0003805.1_G000012, RMU_CO8293681.1_G000001, RMU_SC0005227.1_G000004
2. spermidine + dioxygen + H2O => putrescine + 3-aminopropanal + hydrogen peroxide (EC 1.5.3.17; RXN-12089)
   enzyme: spermidine oxidase, encoded by RMU_SC0014904.1_G000002, RMU_SC0005363.1_G000049, RMU_SC0005725.1_G000006, RMU_SC0000879.1_G000007, RMU_SC0027677.1_G000003, RMU_SC0039313.1_G000001, RMU_SC0039399.1_G000001, RMU_SC0007593.1_G000009, RMU_SC0007827.1_G000001, RMU_SC0003633.1_G000002, RMU_SC0003805.1_G000012, RMU_CO8293681.1_G000001, RMU_SC0005227.1_G000004

Genes (13): RMU_SC0014904.1_G000002, RMU_SC0005363.1_G000049, RMU_SC0005725.1_G000006, RMU_SC0000879.1_G000007, RMU_SC0027677.1_G000003, RMU_SC0039313.1_G000001, RMU_SC0039399.1_G000001, RMU_SC0007593.1_G000009, RMU_SC0007827.1_G000001, RMU_SC0003633.1_G000002, RMU_SC0003805.1_G000012, RMU_CO8293681.1_G000001, RMU_SC0005227.1_G000004

Identifier: PWY-6441
Synonyms: polyamine degradation III
Pathway class: Spermine and Spermidine Degradation
Evidence in the reference record: computational

Summary (from the reference record of this pathway):
General Background Polyamines are widespread in both prokaryotes and eukaryotes, with spermine, spermidine, and putrescine being the most abundant ones. Polyamines play important roles in cell growth and differentiation, in responses to abiotic stress such as potassium deficiency, osmotic shock, drought and salt stress, and in plant-pathogen interactions. In plants, polyamines can be degraded via two routes, the so-called terminal catabolic pathway and the back-conversion pathway. In both cases, H2O2 was produced as a by-product. In the terminal catabolic pathway, plant apoplastic polyamine oxidases (PAOs) oxidize spermine and spermidine to 1,3-diaminopropane, H2O2 and the corresponding aminoaldehydes. These compounds cannot be converted directly to other polyamines. Therefore, this route is referred to as the terminal catabolic pathway [PMID 16406305]. In the back-conversion pathway, polyamines are interconverted. The peroxisome-localized PAOs oxidize spermine to spermidine, and consequently oxidize spermidine to putrescine [PMID 18583528]. Putrescine can be further degraded by putrescine oxidase (see putrescine degradation IV). About This Pathway In the back-conversion pathway, unlike in mammals where acetyl-derivatives of spermine and spemidine are the best substrates of PAOs, the plant PAOs characterized so far act much better on spermine and/or spermidine than their acetyl-derivatives [PMID 18583528, 18703589, 16778015].
